One subsystem of EMBL GEMs Actinokineospora terrae DSM 44260, a genome-scale metabolic model of Actinokineospora terrae DSM 44260: 51 reactions and 34 genes.
The model file names no subsystems; reactions are grouped by the subsystem or pathway that their identifiers have in BiGG, VMH, KEGG or MetaCyc, so a group may be only a fragment of its pathway.

reaction | equation | compartment | EC | gene rule | PMID
Acyl-CoA dehydrogenase (butanoyl-CoA) | Butanoyl-CoA + Flavin adenine dinucleotide oxidized ⇌ Crotonoyl-CoA + Flavin adenine dinucleotide reduced | cytosol | 1.3.99.3 | WP_092774652.1 or WP_092775997.1 or WP_092776179.1 or WP_092778996.1 or WP_092780137.1 or WP_092781029.1 or WP_092782064.1 | -
3-hydroxyacyl-CoA dehydratase (3-hydroxybutanoyl-CoA) | (S)-3-Hydroxybutanoyl-CoA ⇌ Crotonoyl-CoA + H2O | cytosol | 4.2.1.55 | WP_092774654.1 or WP_092775582.1 or WP_092776767.1 or WP_092777527.1 or WP_092779772.1 or WP_092779802.1 or WP_092782416.1 | -
Acyl-CoA dehydrogenase (hexanoyl-CoA) | Flavin adenine dinucleotide oxidized + Hexanoyl-CoA (n-C6:0CoA) ⇌ Flavin adenine dinucleotide reduced + Trans-Hex-2-enoyl-CoA | cytosol | 1.3.99.3 | WP_092774652.1 or WP_092775997.1 or WP_092776179.1 or WP_092778996.1 or WP_092780137.1 or WP_092781029.1 or WP_092782064.1 | -
3-hydroxyacyl-CoA dehydratase (3-hydroxyhexanoyl-CoA) | (S)-3-Hydroxyhexanoyl-CoA ⇌ H2O + Trans-Hex-2-enoyl-CoA | cytosol | 4.2.1.74 | WP_092774654.1 or WP_092775582.1 or WP_092776767.1 or WP_092777527.1 or WP_092779772.1 or WP_092779802.1 or WP_092782416.1 | -
Acyl-CoA dehydrogenase (octanoyl-CoA) | Flavin adenine dinucleotide oxidized + Octanoyl-CoA (n-C8:0CoA) ⇌ Flavin adenine dinucleotide reduced + Trans-Oct-2-enoyl-CoA | cytosol | 1.3.99.3 | WP_092774652.1 or WP_092775997.1 or WP_092776179.1 or WP_092778996.1 or WP_092780137.1 or WP_092781029.1 or WP_092782064.1 | -
3-hydroxyacyl-CoA dehydratase (3-hydroxyoctanoyl-CoA) | (S)-3-Hydroxyoctanoyl-CoA ⇌ H2O + Trans-Oct-2-enoyl-CoA | cytosol | 4.2.1.74 | WP_092774654.1 or WP_092775582.1 or WP_092776767.1 or WP_092777527.1 or WP_092779772.1 or WP_092779802.1 or WP_092782416.1 | -
Acyl-CoA dehydrogenase (dodecanoyl-CoA) | Dodecanoyl-CoA (n-C12:0CoA) + Flavin adenine dinucleotide oxidized → Trans-Dodec-2-enoyl-CoA + Flavin adenine dinucleotide reduced | cytosol | 1.3.99.3 | WP_092774652.1 or WP_092775997.1 or WP_092776179.1 or WP_092778996.1 or WP_092780137.1 or WP_092781029.1 or WP_092782064.1 | -
3-hydroxyacyl-CoA dehydratase (3-hydroxydodecanoyl-CoA) | (S)-3-Hydroxydodecanoyl-CoA ⇌ Trans-Dodec-2-enoyl-CoA + H2O | cytosol | 4.2.1.74 | WP_092774654.1 or WP_092775582.1 or WP_092776767.1 or WP_092777527.1 or WP_092779772.1 or WP_092779802.1 or WP_092782416.1 | -
Acyl-CoA dehydrogenase (tetradecanoyl-CoA) | Flavin adenine dinucleotide oxidized + Tetradecanoyl-CoA (n-C14:0CoA) ⇌ Flavin adenine dinucleotide reduced + Trans-Tetradec-2-enoyl-CoA | cytosol | 1.3.99.3 | WP_092774652.1 or WP_092775997.1 or WP_092776179.1 or WP_092778996.1 or WP_092780137.1 or WP_092781029.1 or WP_092782064.1 | -
3-cis-2-trans-enoyl-CoA isomerase | Tetradecenoyl-CoA (n-C14:1CoA) ⇌ Trans-Tetradec-2-enoyl-CoA | cytosol | 5.3.3.8 | WP_092774654.1 or WP_092775582.1 or WP_092776767.1 or WP_092777527.1 or WP_092778708.1 or WP_092779772.1 or WP_092779802.1 | -
3-hydroxyacyl-CoA dehydratase (3-hydroxytetradecanoyl-CoA) | (S)-3-Hydroxytetradecanoyl-CoA ⇌ H2O + Trans-Tetradec-2-enoyl-CoA | cytosol | 4.2.1.74 | WP_092774654.1 or WP_092775582.1 or WP_092776767.1 or WP_092777527.1 or WP_092779772.1 or WP_092779802.1 or WP_092782416.1 | -
Acyl-CoA dehydrogenase (octadecanoyl-CoA) | Flavin adenine dinucleotide oxidized + Stearoyl-CoA (n-C18:0CoA) ⇌ Flavin adenine dinucleotide reduced + Trans-Octadec-2-enoyl-CoA | cytosol | - | WP_092774652.1 or WP_092775997.1 or WP_092776179.1 or WP_092778996.1 or WP_092780137.1 or WP_092781029.1 or WP_092782064.1 | -
3-cis-2-trans-enoyl-CoA isomerase | Octadecenoyl-CoA (n-C18:1CoA) ⇌ Trans-Octadec-2-enoyl-CoA | cytosol | 5.3.3.8 | WP_092774654.1 or WP_092775582.1 or WP_092776767.1 or WP_092777527.1 or WP_092778708.1 or WP_092779772.1 or WP_092779802.1 | -
3-hydroxyacyl-CoA dehydratase (3-hydroxyoctadecanoyl-CoA) | (S)-3-Hydroxyoctadecanoyl-CoA ⇌ H2O + Trans-Octadec-2-enoyl-CoA | cytosol | 4.2.1.134 | WP_092774654.1 or WP_092775582.1 or WP_092776767.1 or WP_092777527.1 or WP_092779772.1 or WP_092779802.1 or WP_092782416.1 | -
3-cis-2-trans-enoyl-CoA isomerase | Hexadecenoyl-CoA (n-C16:1CoA) ⇌ Trans-Hexadec-2-enoyl-CoA | cytosol | 5.3.3.8 | WP_092774654.1 or WP_092775582.1 or WP_092776767.1 or WP_092777527.1 or WP_092778708.1 or WP_092779772.1 or WP_092779802.1 | -
Acyl-CoA dehydrogenase (hexadecanoyl-CoA) | Flavin adenine dinucleotide oxidized + Palmitoyl-CoA (n-C16:0CoA) ⇌ Flavin adenine dinucleotide reduced + Trans-Hexadec-2-enoyl-CoA | cytosol | 1.3.99.3 | WP_092774652.1 or WP_092775997.1 or WP_092776179.1 or WP_092778996.1 or WP_092780137.1 or WP_092781029.1 or WP_092782064.1 | -
3-hydroxyacyl-CoA dehydratase (3-hydroxyhexadecanoyl-CoA) | (S)-3-Hydroxyhexadecanoyl-CoA ⇌ H2O + Trans-Hexadec-2-enoyl-CoA | cytosol | 4.2.1.74 | WP_092774654.1 or WP_092775582.1 or WP_092776767.1 or WP_092777527.1 or WP_092779772.1 or WP_092779802.1 or WP_092782416.1 | -
Acetyl-CoA C-acetyltransferase | 2 Acetyl-CoA ⇌ Acetoacetyl-CoA + Coenzyme A | cytosol | 2.3.1.9 | WP_092776815.1 or WP_092778765.1 or WP_092779877.1 or WP_092782124.1 or WP_092782419.1 or WP_092786843.1 | -
3-hydroxyacyl-CoA dehydrogenase (acetoacetyl-CoA) | Acetoacetyl-CoA + H+ + Nicotinamide adenine dinucleotide - reduced ⇌ (S)-3-Hydroxybutanoyl-CoA + Nicotinamide adenine dinucleotide | cytosol | 1.1.1.35 | WP_092775571.1 or WP_092775654.1 or WP_092780049.1 or WP_092782416.1 | -
3-hydroxyacyl-CoA dehydrogenase (acetoacetyl-CoA) | (S)-3-Hydroxybutanoyl-CoA + Nicotinamide adenine dinucleotide → Acetoacetyl-CoA + H+ + Nicotinamide adenine dinucleotide - reduced | cytosol | 1.1.1.35 | WP_092778708.1 or WP_092779802.1 or WP_092782416.1 or WP_092787083.1 | -
3-ketoacyl-CoA thiolase | Acetoacetyl-CoA + Coenzyme A → 2 Acetyl-CoA | cytosol | 2.3.1.9 | WP_092779877.1 or WP_092782124.1 or WP_092782419.1 | -
Acetyl-CoA C-acyltransferase (butanoyl-CoA) (r) | Acetyl-CoA + Butanoyl-CoA ⇌ 3-Oxohexanoyl-CoA + Coenzyme A | cytosol | 2.3.1.9 | WP_092778765.1 or WP_092779877.1 or WP_092782124.1 or WP_092782419.1 or WP_092786843.1 | -
3-hydroxyacyl-CoA dehydrogenase (3-oxohexanoyl-CoA) | 3-Oxohexanoyl-CoA + H+ + Nicotinamide adenine dinucleotide - reduced ⇌ (S)-3-Hydroxyhexanoyl-CoA + Nicotinamide adenine dinucleotide | cytosol | 1.1.1.35 | WP_092775571.1 or WP_092775654.1 or WP_092780049.1 or WP_092782416.1 | -
3-hydroxyacyl-CoA dehydrogenase (3-oxohexanoyl-CoA) | (S)-3-Hydroxyhexanoyl-CoA + Nicotinamide adenine dinucleotide → 3-Oxohexanoyl-CoA + H+ + Nicotinamide adenine dinucleotide - reduced | cytosol | 1.1.1.35 | WP_092778708.1 or WP_092779802.1 or WP_092782416.1 or WP_092787083.1 | -
Acetyl-CoA C-acyltransferase (hexanoyl-CoA) (r) | Acetyl-CoA + Hexanoyl-CoA (n-C6:0CoA) ⇌ 3-Oxooctanoyl-CoA + Coenzyme A | cytosol | 2.3.1.9 | WP_092779877.1 or WP_092782124.1 or WP_092782419.1 or WP_092786843.1 | -
3-hydroxyacyl-CoA dehydrogenase (3-oxooctanoyl-CoA) | 3-Oxooctanoyl-CoA + H+ + Nicotinamide adenine dinucleotide - reduced ⇌ (S)-3-Hydroxyoctanoyl-CoA + Nicotinamide adenine dinucleotide | cytosol | 1.1.1.35 | WP_092775571.1 or WP_092775654.1 or WP_092780049.1 or WP_092782416.1 | -
3-hydroxyacyl-CoA dehydrogenase (3-oxooctanoyl-CoA) | (S)-3-Hydroxyoctanoyl-CoA + Nicotinamide adenine dinucleotide → 3-Oxooctanoyl-CoA + H+ + Nicotinamide adenine dinucleotide - reduced | cytosol | 1.1.1.35 | WP_092778708.1 or WP_092779802.1 or WP_092782416.1 or WP_092787083.1 | -
Acetyl-CoA C-acyltransferase (octanoyl-CoA) (r) | Acetyl-CoA + Octanoyl-CoA (n-C8:0CoA) ⇌ 3-Oxodecanoyl-CoA + Coenzyme A | cytosol | 2.3.1.9 | WP_092779877.1 or WP_092782124.1 or WP_092782419.1 or WP_092786843.1 | -
3-hydroxyacyl-CoA dehydrogenase (3-oxodecanoyl-CoA) | 3-Oxodecanoyl-CoA + H+ + Nicotinamide adenine dinucleotide - reduced ⇌ (S)-3-Hydroxydecanoyl-CoA + Nicotinamide adenine dinucleotide | cytosol | 1.1.1.35 | WP_092775571.1 or WP_092775654.1 or WP_092780049.1 or WP_092782416.1 | -
3-hydroxyacyl-CoA dehydratase (3-hydroxydecanoyl-CoA) | (S)-3-Hydroxydecanoyl-CoA ⇌ Trans-Dec-2-enoyl-CoA + H2O | cytosol | 4.2.1.74 | WP_092774654.1 or WP_092775582.1 or WP_092776767.1 or WP_092777527.1 or WP_092779772.1 or WP_092779802.1 or WP_092782416.1 | -
Acyl-CoA dehydrogenase (decanoyl-CoA) | Decanoyl-CoA (n-C10:0CoA) + Flavin adenine dinucleotide oxidized ⇌ Trans-Dec-2-enoyl-CoA + Flavin adenine dinucleotide reduced | cytosol | 1.3.99.3 | WP_092774652.1 or WP_092775997.1 or WP_092776179.1 or WP_092778996.1 or WP_092780137.1 or WP_092781029.1 or WP_092782064.1 | -
3-hydroxyacyl-CoA dehydrogenase (3-oxodecanoyl-CoA) | (S)-3-Hydroxydecanoyl-CoA + Nicotinamide adenine dinucleotide → 3-Oxodecanoyl-CoA + H+ + Nicotinamide adenine dinucleotide - reduced | cytosol | 1.1.1.35 | WP_092778708.1 or WP_092779802.1 or WP_092782416.1 or WP_092787083.1 | -
Acetyl-CoA C-acyltransferase (dodecanoyl-CoA) (r) | Acetyl-CoA + Dodecanoyl-CoA (n-C12:0CoA) ⇌ 3-Oxotetradecanoyl-CoA + Coenzyme A | cytosol | 2.3.1.9 | WP_092779877.1 or WP_092782124.1 or WP_092782419.1 or WP_092786843.1 | -
3-hydroxyacyl-CoA dehydrogenase (3-oxotetradecanoyl-CoA) | 3-Oxotetradecanoyl-CoA + H+ + Nicotinamide adenine dinucleotide - reduced ⇌ (S)-3-Hydroxytetradecanoyl-CoA + Nicotinamide adenine dinucleotide | cytosol | 1.1.1.35 | WP_092775571.1 or WP_092775654.1 or WP_092780049.1 or WP_092782416.1 | -
3-hydroxyacyl-CoA dehydrogenase (3-oxotetradecanoyl-CoA) | (S)-3-Hydroxytetradecanoyl-CoA + Nicotinamide adenine dinucleotide → 3-Oxotetradecanoyl-CoA + H+ + Nicotinamide adenine dinucleotide - reduced | cytosol | 1.1.1.35 | WP_092778708.1 or WP_092779802.1 or WP_092782416.1 or WP_092787083.1 | -
Acetyl-CoA C-acyltransferase (tetradecanoyl-CoA) (r) | Acetyl-CoA + Tetradecanoyl-CoA (n-C14:0CoA) ⇌ 3-Oxohexadecanoyl-CoA + Coenzyme A | cytosol | 2.3.1.9 | WP_092779877.1 or WP_092782124.1 or WP_092782419.1 or WP_092786843.1 | -
3-hydroxyacyl-CoA dehydrogenase (3-oxohexadecanoyl-CoA) | 3-Oxohexadecanoyl-CoA + H+ + Nicotinamide adenine dinucleotide - reduced ⇌ (S)-3-Hydroxyhexadecanoyl-CoA + Nicotinamide adenine dinucleotide | cytosol | 1.1.1.35 | WP_092775571.1 or WP_092775654.1 or WP_092780049.1 or WP_092782416.1 | -
3-hydroxyacyl-CoA dehydrogenase (3-oxohexadecanoyl-CoA) | (S)-3-Hydroxyhexadecanoyl-CoA + Nicotinamide adenine dinucleotide → 3-Oxohexadecanoyl-CoA + H+ + Nicotinamide adenine dinucleotide - reduced | cytosol | 1.1.1.35 | WP_092778708.1 or WP_092779802.1 or WP_092782416.1 or WP_092787083.1 | -
Acetyl-CoA acyltransferase (hexadecanoyl-CoA), (r) | 3-Oxooctadecanoyl-CoA + Coenzyme A ⇌ Acetyl-CoA + Palmitoyl-CoA (n-C16:0CoA) | cytosol | - | WP_092779877.1 or WP_092782124.1 or WP_092782419.1 or WP_092786843.1 | -
Acetyl-CoA carboxylase | Acetyl-CoA + ATP + Bicarbonate → ADP + H+ + Malonyl-CoA + Phosphate | cytosol | 6.4.1.2 | - | -
Malonyl-CoA-ACP transacylase | Acyl carrier protein + Malonyl-CoA ⇌ Coenzyme A + Malonyl-[acyl-carrier protein] | cytosol | 2.3.1.86 | WP_092775081.1 or WP_092776901.1 | -
Beta-ketoacyl-ACP synthase | Acetyl-ACP + H+ + Malonyl-[acyl-carrier protein] → Acyl carrier protein + Acetoacetyl-ACP + CO2 | cytosol | 2.3.1.86 | WP_092774429.1 or WP_092774879.1 or WP_092774907.1 or WP_092775430.1 or WP_092775446.1 or WP_092777258.1 | -
Acetyl-CoA ACP transacylase | Acyl carrier protein + Acetyl-CoA ⇌ Acetyl-ACP + Coenzyme A | cytosol | 2.3.1.86 | WP_092774429.1 or WP_092774879.1 or WP_092774907.1 or WP_092775430.1 | -
Beta-ketoacyl-ACP synthase (2) | Acetyl-CoA + H+ + Malonyl-[acyl-carrier protein] → Acetoacetyl-ACP + CO2 + Coenzyme A | cytosol | 2.3.1.180 | WP_092774429.1 or WP_092774879.1 or WP_092774907.1 or WP_092775430.1 | -
3-hydroxy-myristoyl-ACP synthesis | Dodecanoyl-ACP (n-C12:0ACP) + 2 H+ + Malonyl-[acyl-carrier protein] + Nicotinamide adenine dinucleotide phosphate - reduced → (R)-3-Hydroxytetradecanoyl-[acyl-carrier protein] + Acyl carrier protein + CO2 + Nicotinamide adenine dinucleotide phosphate | cytosol | - | WP_092774429.1 and WP_092780135.1 | -
Malonyl-ACP decarboxylase | H+ + Malonyl-[acyl-carrier protein] → Acetyl-ACP + CO2 | cytosol | 4.1.1.87 | WP_092774429.1 or WP_092774879.1 or WP_092774907.1 or WP_092775430.1 or WP_092777258.1 | -
Acetyl-CoA C-acyltransferase (decanoyl-CoA) (r) | 3-Oxododecanoyl-CoA + Coenzyme A → Acetyl-CoA + Decanoyl-CoA (n-C10:0CoA) | cytosol | 2.3.1.9 | WP_092779877.1 or WP_092782124.1 or WP_092782419.1 or WP_092786843.1 | -
3-hydroxyacyl-CoA dehydrogenase (3-oxododecanoyl-CoA) | 3-Oxododecanoyl-CoA + H+ + Nicotinamide adenine dinucleotide - reduced ⇌ (S)-3-Hydroxydodecanoyl-CoA + Nicotinamide adenine dinucleotide | cytosol | 1.1.1.35 | WP_092775571.1 or WP_092775654.1 or WP_092780049.1 or WP_092782416.1 | -
3-hydroxyacyl-CoA dehydrogenase (3-oxododecanoyl-CoA) | (S)-3-Hydroxydodecanoyl-CoA + Nicotinamide adenine dinucleotide → 3-Oxododecanoyl-CoA + H+ + Nicotinamide adenine dinucleotide - reduced | cytosol | 1.1.1.35 | WP_092778708.1 or WP_092779802.1 or WP_092782416.1 or WP_092787083.1 | -
3-hydroxyacyl-CoA dehydrogenase (3-oxooctadecanoyl-CoA), peroxisomal | 3-Oxooctadecanoyl-CoA + H+ + Nicotinamide adenine dinucleotide - reduced ⇌ (S)-3-Hydroxyoctadecanoyl-CoA + Nicotinamide adenine dinucleotide | cytosol | 1.1.1.35 | WP_092775571.1 or WP_092775654.1 or WP_092780049.1 or WP_092782416.1 | -
3-hydroxyacyl-CoA dehydrogenase (3-oxooctadecanoyl-CoA) | (S)-3-Hydroxyoctadecanoyl-CoA + Nicotinamide adenine dinucleotide → 3-Oxooctadecanoyl-CoA + H+ + Nicotinamide adenine dinucleotide - reduced | cytosol | 1.1.1.35 | WP_092778708.1 or WP_092779802.1 or WP_092782416.1 | -

Subsystem: Membrane Lipid Metabolism